# Mismatch repair - Arsenophonus endosymbiont of Aphis craccivora
KEGG pathway aed03430
Organism: Arsenophonus endosymbiont of Aphis craccivora (Prokaryotes > Bacteria > Enterobacteria > Arsenophonus)
Projected from a reference pathway through KEGG orthologs, so not all of it need apply to this organism.
Class: Genetic Information Processing > Replication and repair

DNA mismatch repair (MMR) is a highly conserved biological pathway that plays a key role in maintaining genomic stability. MMR corrects DNA mismatches generated during DNA replication, thereby preventing mutations from becoming permanent in dividing cells. MMR also suppresses homologous recombination and was recently shown to play a role in DNA damage signaling. Defects in MMR are associated with genome-wide instability, predisposition to certain types of cancer including HNPCC, resistance to certain chemotherapeutic agents, and abnormalities in meiosis and sterility in mammalian systems. The Escherichia coli MMR pathway has been extensively studied and is well characterized. In E. coli, the mismatch-activated MutS-MutL-ATP complex licenses MutH to incise the nearest unmethylated GATC sequence. UvrD and an exonuclease generate a gap. This gap is filled by pol III and DNA ligase. The GATC sites are then methylated by Dam. Several human MMR proteins have been identified based on their homology to E. coli MMR proteins. These include human homologs of MutS and MutL. Although E. coli MutS and MutL proteins are homodimers, human MutS and MutL homologs are heterodimers. The role of hemimethylated dGATC sites as a signal for strand discrimination is not conserved from E. coli to human. Human MMR is presumed to be nick-directed in vivo, and is thought to discriminate daughter and template strands using a strand-specific nick.

Genes:
mutS (E3U36_07500): DNA mismatch repair protein MutS [K03555]
mutL (E3U36_06925): DNA mismatch repair endonuclease MutL [K03572]
mutH (E3U36_04780): DNA mismatch repair endonuclease MutH [K03573]
uvrD (E3U36_04285): DNA helicase II [K03657; EC 5.6.2.4]
sbcB (E3U36_00695): exodeoxyribonuclease I [K01141; EC 3.1.11.1]
xseB (E3U36_02180): exodeoxyribonuclease VII small subunit [K03602; EC 3.1.11.6]
recJ (E3U36_06060): single-stranded-DNA-specific exonuclease RecJ [K07462; EC 3.1.-.-]
E3U36_02750: single-stranded DNA-binding protein [K03111]
E3U36_06600: single-stranded DNA-binding protein [K03111]
dnaE (E3U36_11775): DNA polymerase III subunit alpha [K02337; EC 2.7.7.7]
dnaN (E3U36_03890): DNA polymerase III subunit beta [K02338; EC 2.7.7.7]
E3U36_11085: DNA polymerase III subunit gamma/tau [K02343; EC 2.7.7.7]
holA (E3U36_00220): DNA polymerase III subunit delta [K02340; EC 2.7.7.7]
E3U36_04730: DNA polymerase III subunit delta' [K02341; EC 2.7.7.7]
dnaQ (E3U36_05695): DNA polymerase III subunit epsilon [K02342; EC 2.7.7.7]
E3U36_06425: DNA polymerase III subunit theta [K02345; EC 2.7.7.7]
E3U36_05240: DNA polymerase III subunit chi [K02339; EC 2.7.7.7]
E3U36_11335: DNA polymerase III subunit psi [K02344; EC 2.7.7.7]
ligA (E3U36_02910): NAD-dependent DNA ligase LigA [K01972; EC 6.5.1.2]
E3U36_01055: adenine-specific DNA-methyltransferase [K06223; EC 2.1.1.72]
